A KEGG organism pathway
Organism: Luteolibacter ambystomatis (Prokaryotes > Bacteria > Verrucomicrobiota > Luteolibacter)
The steps and any description are KEGG's general ones. This genome's genes are matched to them by orthology.

[Reactions]
* L-Tyrosine => L-Tyrosyl-tRNA(Tyr). ATP + L-Tyrosine + tRNA(Tyr) <=> AMP + Diphosphate + L-Tyrosyl-tRNA(Tyr) (R02918, EC 6.1.1.1). Catalysed by tyrosyl-tRNA synthetase: KBB96_20020.
* L-Alanine => L-Alanyl-tRNA. ATP + L-Alanine + tRNA(Ala) <=> AMP + Diphosphate + L-Alanyl-tRNA (R03038, EC 6.1.1.7). Catalysed by alanyl-tRNA synthetase: alaS (KBB96_15815).
* L-Arginine => L-Arginyl-tRNA(Arg). ATP + L-Arginine + tRNA(Arg) <=> AMP + Diphosphate + L-Arginyl-tRNA(Arg) (R03646, EC 6.1.1.19). Catalysed by arginyl-tRNA synthetase: argS (KBB96_00590).
* L-Asparagine => L-Asparaginyl-tRNA(Asn). ATP + L-Asparagine + tRNA(Asn) <=> AMP + Diphosphate + L-Asparaginyl-tRNA(Asn) (R03648, EC 6.1.1.22). Catalysed by asparaginyl-tRNA synthetase: asnS (KBB96_05640).
* L-Asparaginyl-tRNA(Asn) => L-Aspartyl-tRNA(Asn). L-Asparaginyl-tRNA(Asn) + L-Glutamate + Orthophosphate + ADP <=> L-Aspartyl-tRNA(Asn) + L-Glutamine + ATP + H2O (R04212, EC 6.3.5.6). Catalysed by aspartyl-tRNA(Asn)/glutamyl-tRNA(Gln) amidotransferase subunit A: gatA (KBB96_12920); aspartyl-tRNA(Asn)/glutamyl-tRNA(Gln) amidotransferase subunit B: gatB (KBB96_04390); aspartyl-tRNA(Asn)/glutamyl-tRNA(Gln) amidotransferase subunit C: gatC (KBB96_12925).
* L-Cysteine => L-Cysteinyl-tRNA(Cys). ATP + L-Cysteine + tRNA(Cys) <=> AMP + Diphosphate + L-Cysteinyl-tRNA(Cys) (R03650, EC 6.1.1.16). Catalysed by cysteinyl-tRNA synthetase: cysS (KBB96_14875).
* L-Glutamine => Glutaminyl-tRNA. ATP + L-Glutamine + tRNA(Gln) <=> AMP + Diphosphate + Glutaminyl-tRNA (R03652, EC 6.1.1.18). Catalysed by glutaminyl-tRNA synthetase: KBB96_03490.
* Glutaminyl-tRNA => L-Glutamyl-tRNA(Gln). Glutaminyl-tRNA + L-Glutamate + Orthophosphate + ADP <=> L-Glutamyl-tRNA(Gln) + L-Glutamine + ATP + H2O (R03905, EC 6.3.5.7). Catalysed by aspartyl-tRNA(Asn)/glutamyl-tRNA(Gln) amidotransferase subunit A: gatA; aspartyl-tRNA(Asn)/glutamyl-tRNA(Gln) amidotransferase subunit B: gatB; aspartyl-tRNA(Asn)/glutamyl-tRNA(Gln) amidotransferase subunit C: gatC.
* Glycine => Glycyl-tRNA(Gly). ATP + Glycine + tRNA(Gly) <=> AMP + Diphosphate + Glycyl-tRNA(Gly) (R03654, EC 6.1.1.14). Catalysed by glycyl-tRNA synthetase: KBB96_14330.
* L-Histidine => L-Histidyl-tRNA(His). ATP + L-Histidine + tRNA(His) <=> AMP + Diphosphate + L-Histidyl-tRNA(His) (R03655, EC 6.1.1.21). Catalysed by histidyl-tRNA synthetase: hisS (KBB96_02245).
* L-Isoleucine => L-Isoleucyl-tRNA(Ile). ATP + L-Isoleucine + tRNA(Ile) <=> AMP + Diphosphate + L-Isoleucyl-tRNA(Ile) (R03656, EC 6.1.1.5). Catalysed by isoleucyl-tRNA synthetase: ileS (KBB96_18750).
* L-Leucine => L-Leucyl-tRNA. ATP + L-Leucine + tRNA(Leu) <=> AMP + Diphosphate + L-Leucyl-tRNA (R03657, EC 6.1.1.4). Catalysed by leucyl-tRNA synthetase: KBB96_17015.
* L-Lysine => L-Lysyl-tRNA. ATP + L-Lysine + tRNA(Lys) <=> AMP + Diphosphate + L-Lysyl-tRNA (R03658, EC 6.1.1.6). Catalysed by lysyl-tRNA synthetase, class II: lysS (KBB96_18300).
* L-Methionine => L-Methionyl-tRNA. ATP + L-Methionine + tRNA(Met) <=> AMP + Diphosphate + L-Methionyl-tRNA (R03659, EC 6.1.1.10). Catalysed by methionyl-tRNA synthetase: KBB96_01320.
* L-Methionyl-tRNA + 10-Formyltetrahydrofolate <=> Tetrahydrofolate + N-Formylmethionyl-tRNA (R03940, EC 2.1.2.9). Catalysed by methionyl-tRNA formyltransferase: fmt (KBB96_04645).
* L-Phenylalanine => L-Phenylalanyl-tRNA(Phe). ATP + L-Phenylalanine + tRNA(Phe) <=> AMP + Diphosphate + L-Phenylalanyl-tRNA(Phe) (R03660, EC 6.1.1.20). Catalysed by phenylalanyl-tRNA synthetase alpha chain: pheS (KBB96_12890); phenylalanyl-tRNA synthetase beta chain: KBB96_12860.
* L-Proline => L-Prolyl-tRNA(Pro). ATP + L-Proline + tRNA(Pro) <=> AMP + Diphosphate + L-Prolyl-tRNA(Pro) (R03661, EC 6.1.1.15). Catalysed by prolyl-tRNA synthetase: KBB96_14860.
* L-Serine => L-Seryl-tRNA(Ser). ATP + L-Serine + tRNA(Ser) <=> AMP + Diphosphate + L-Seryl-tRNA(Ser) (R03662, EC 6.1.1.11). Catalysed by seryl-tRNA synthetase: serS (KBB96_14530).
* L-Threonine => L-Threonyl-tRNA(Thr). ATP + L-Threonine + tRNA(Thr) <=> AMP + Diphosphate + L-Threonyl-tRNA(Thr) (R03663, EC 6.1.1.3). Catalysed by threonyl-tRNA synthetase: KBB96_20235.
* L-Tryptophan => L-Tryptophanyl-tRNA(Trp). ATP + L-Tryptophan + tRNA(Trp) <=> AMP + Diphosphate + L-Tryptophanyl-tRNA(Trp) (R03664, EC 6.1.1.2). Catalysed by tryptophanyl-tRNA synthetase: trpS (KBB96_04030).
* L-Valine => L-Valyl-tRNA(Val). ATP + L-Valine + tRNA(Val) <=> AMP + Diphosphate + L-Valyl-tRNA(Val) (R03665, EC 6.1.1.9). Catalysed by valyl-tRNA synthetase: KBB96_01835.
* L-Aspartate => L-Aspartyl-tRNA(Asp). tRNA(Asp) + L-Aspartate + ATP <=> L-Aspartyl-tRNA(Asp) + Diphosphate + AMP (R05577, EC 6.1.1.12). Catalysed by aspartyl-tRNA synthetase: aspS (KBB96_02250).
* L-Glutamate => L-Glutamyl-tRNA(Glu). tRNA(Glu) + L-Glutamate + ATP <=> L-Glutamyl-tRNA(Glu) + Diphosphate + AMP (R05578, EC 6.1.1.17). Catalysed by glutamyl-tRNA synthetase: KBB96_18510.
* L-Serine => L-Seryl-tRNA(Sec). ATP + L-Serine + tRNA(Sec) <=> AMP + Diphosphate + L-Seryl-tRNA(Sec) (R08218, EC 6.1.1.11). Catalysed by seryl-tRNA synthetase: serS.

[Other genes on the map]
* KBB96_01090: tRNA-Ala [K14218]
* KBB96_01140: tRNA-Ala [K14218]
* KBB96_07410: tRNA-Ala [K14218]
* KBB96_05650: tRNA-Arg [K14219]
* KBB96_06680: tRNA-Arg [K14219]
* KBB96_15515: tRNA-Arg [K14219]
* KBB96_19340: tRNA-Arg [K14219]
* KBB96_02015: tRNA-Asn [K14220]
* KBB96_08230: tRNA-Asp [K14221]
* KBB96_08235: tRNA-Asp [K14221]
* KBB96_17085: tRNA-Cys [K14222]
* KBB96_10355: tRNA-Gln [K14223]
* KBB96_10360: tRNA-Gln [K14223]
* KBB96_13465: tRNA-Glu [K14224]
* KBB96_13470: tRNA-Glu [K14224]
* KBB96_12850: tRNA-Gly [K14225]
* KBB96_13125: tRNA-Gly [K14225]
* KBB96_15030: tRNA-Gly [K14225]
* KBB96_15035: tRNA-Gly [K14225]
* KBB96_20040: tRNA-His [K14226]
* KBB96_01095: tRNA-Ile [K14227]
* KBB96_19195: tRNA-Ile [K14227]
* KBB96_02030: tRNA-Leu [K14228]
* KBB96_03405: tRNA-Leu [K14228]
* KBB96_04165: tRNA-Leu [K14228]
* KBB96_07425: tRNA-Leu [K14228]
* KBB96_07625: tRNA-Leu [K14228]
* KBB96_00385: tRNA-Lys [K14229]
* KBB96_08800: tRNA-Lys [K14229]
* KBB96_05165: tRNA-Ile [K14230]
* KBB96_19660: tRNA-Met [K14230]
* KBB96_20285: tRNA-Met [K14230]
* KBB96_12290: tRNA-Phe [K14231]
* KBB96_07140: tRNA-Pro [K14232]
* KBB96_14150: tRNA-Pro [K14232]
* KBB96_15510: tRNA-Pro [K14232]
* KBB96_02710: tRNA-Ser [K14233]
* KBB96_06965: tRNA-Ser [K14233]
* KBB96_08290: tRNA-Ser [K14233]
* KBB96_13925: tRNA-Ser [K14233]
* KBB96_03100: tRNA-Thr [K14234]
* KBB96_07460: tRNA-Thr [K14234]
* KBB96_12630: tRNA-Thr [K14234]
* KBB96_12620: tRNA-Trp [K14235]
* KBB96_10790: tRNA-Tyr [K14236]
* KBB96_04795: tRNA-Val [K14237]
* KBB96_13515: tRNA-Val [K14237]
* KBB96_14135: tRNA-Val [K14237]

The pathway described above: Aminoacyl-tRNA biosynthesis - Luteolibacter ambystomatis
KEGG pathway lamb00970
Class: Genetic Information Processing > Translation
